Pathway: Sulfoquinovose metabolism - Elaeis guineensis (African oil palm)
KEGG pathway egu00566
Organism: Elaeis guineensis (African oil palm) (Eukaryotes > Plants > Monocots > Palm family)
Projected from a reference pathway through KEGG orthologs, so not all of it need apply to this organism.

## Sulfoquinovosyldiacylglycerol (SQDG) biosynthesis, glucose-1P => SQDG (module M01048, complete in this genome)
(1) D-Glucose 1-phosphate => UDP-glucose. UTP + D-Glucose 1-phosphate <=> Diphosphate + UDP-glucose (R00289, EC 2.7.7.9). Catalysed by UTP---glucose-1-phosphate uridylyltransferase: 105034415.
(2) UDP-glucose => UDP-6-sulfoquinovose. UDP-glucose + Sulfite <=> UDP-6-sulfoquinovose + H2O (R05775, EC 3.13.1.1). Catalysed by UDP-sulfoquinovose synthase: 105034144.
(3) UDP-6-sulfoquinovose + 1,2-Diacyl-sn-glycerol => Sulfoquinovosyldiacylglycerol. UDP-6-sulfoquinovose + 1,2-Diacyl-sn-glycerol <=> Sulfoquinovosyldiacylglycerol + UDP (R06867). Catalysed by sulfoquinovosyltransferase: 105035694.

## Further reactions
  (2R)-3-Sulfolactate <=> 3-Sulfopyruvate. (2R)-3-Sulfolactate + NAD+ <=> 3-Sulfopyruvate + NADH + H+ (R07136, EC 1.1.1.37). Catalysed by malate dehydrogenase: 105043662, 105044322, 105055679; malate dehydrogenase: 105038457, 105040661, 105041737, 105055912, 105056603, 105060089, 105061005.

## Modules complete in this genome
  Sulfoquinovosyldiacylglycerol (SQDG) biosynthesis, glucose-1P => SQDG (M01048)
